Biotin biosynthesis in Micromonospora aurantiaca ATCC 27029

Genome GCF_000145235.1 (Actinomycetota); 7 of 8 orthologous groups present.

- UbiE, Ubiquinone/menaquinone biosynthesis C-methylase UbiE/MenG (COG2226): MICAU_RS00265 (WP_013283263.1, 255 aa), MICAU_RS01970 (WP_013283598.1, 236 aa), MICAU_RS07155 (WP_013284625.1, 272 aa), MICAU_RS07815 (WP_013284760.1, 213 aa), MICAU_RS10335 (WP_013285246.1, 210 aa), MICAU_RS10535 (WP_013285285.1, 242 aa), MICAU_RS12270 (WP_013285627.1, 295 aa), MICAU_RS12490 (WP_013285671.1, 287 aa), MICAU_RS13145 (WP_013285799.1, 337 aa), MICAU_RS13465 (WP_013285864.1, 279 aa), MICAU_RS13745 (WP_013285921.1, 254 aa), MICAU_RS14340 (WP_013286040.1, 250 aa), MICAU_RS15140 (WP_013286200.1, 206 aa), MICAU_RS15160 (WP_013286204.1, 243 aa), MICAU_RS15215 (WP_013286215.1, 262 aa), MICAU_RS15690 (WP_013286308.1, 258 aa), MICAU_RS16825 (WP_013286531.1, 258 aa), MICAU_RS18055 (WP_013286780.1, 252 aa), MICAU_RS18205 (WP_013286810.1, 216 aa), MICAU_RS18590 (WP_013286887.1, 358 aa), MICAU_RS19370 (WP_013287043.1, 6727 aa), MICAU_RS19875 (WP_041799270.1, 291 aa), MICAU_RS20240 (WP_013287208.1, 289 aa), MICAU_RS21715 (WP_013287490.1, 221 aa), MICAU_RS21785 (WP_013287504.1, 267 aa), MICAU_RS24965 (WP_013288125.1, 266 aa), MICAU_RS26620 (WP_013288456.1, 243 aa), MICAU_RS27250 (WP_236619347.1, 237 aa), MICAU_RS29190 (WP_013288954.1, 248 aa), MICAU_RS29940 (WP_013289099.1, 213 aa), MICAU_RS30585 (WP_013289224.1, 256 aa), MICAU_RS30700 (WP_013289245.1, 234 aa), MICAU_RS32975 (WP_013283492.1, 536 aa)
- CypX, Cytochrome P450 (COG2124; EC 1.14.14.46): MICAU_RS08385 (WP_013284873.1, 387 aa), MICAU_RS09195 (WP_114919807.1, 384 aa), MICAU_RS11700 (WP_041798966.1, 420 aa), MICAU_RS12425 (WP_013285658.1, 449 aa), MICAU_RS17050 (WP_244879613.1, 334 aa), MICAU_RS17275 (WP_013286621.1, 407 aa), MICAU_RS18040 (WP_013286777.1, 408 aa), MICAU_RS18495 (WP_013286868.1, 403 aa), MICAU_RS18505 (WP_013286870.1, 400 aa), MICAU_RS18540 (WP_013286877.1, 417 aa), MICAU_RS19330 (WP_013287034.1, 412 aa), MICAU_RS19920 (WP_013287154.1, 414 aa), MICAU_RS21365 (WP_030274215.1, 445 aa), MICAU_RS24305 (WP_013288001.1, 427 aa)
- BioF, 7-keto-8-aminopelargonate synthetase (COG0156; EC 2.3.1.47): MICAU_RS08375 (WP_013284871.1, 378 aa)
- BioA, Adenosylmethionine-8-amino-7-oxononanoate aminotransferase (COG0161; EC 2.6.1.62): MICAU_RS04805 (WP_013284165.1, 448 aa), MICAU_RS11655 (WP_013285513.1, 424 aa), MICAU_RS19325 (WP_013287033.1, 453 aa)
- BioD, Dethiobiotin synthetase (COG0132; EC 6.3.3.3): MICAU_RS08380 (WP_013284872.1, 242 aa)
- BioB, Biotin synthase (COG0502; EC 2.8.1.6): MICAU_RS08370 (WP_013284870.1, 331 aa)
- BirA2, Biotin-protein ligase (COG0340; EC 6.3.4.15): MICAU_RS04240 (WP_013284053.1, 290 aa)
Not found in this genome: BioW (COG1424)
